urea degradation II

Organism: Zea mays Oh7B
Source: MaizeGDB_E2P2_Oh7B E2P2 pathway table (computationally predicted pathway/genome database)

Reaction steps:
1. 2 H+ + urea + H2O => 2 ammonium + CO2 (EC 3.5.1.5; UREASE-RXN)
   enzyme: urease, encoded by Zm00038ab020590, Zm00038ab101850, Zm00038ab120670

Genes (3): Zm00038ab020590, Zm00038ab101850, Zm00038ab120670

Identifier: PWY-5704
Pathway class: Urea Degradation
Evidence in the reference record: computational

Summary (from the reference record of this pathway):
Many organisms possess enzymes for the transformation of urea into ammonia and CO2. and urea carboxylase, respectively. urease catalyzes the ATP independent cleavage of the amide bonds of urea, forming ammonia and CO2 in a single step. Ureases have been described in plants, fungi, and bacteria, and have been extensively characterized. This enzyme is nickel dependent, and a number of accessory proteins are necessary for formation of the active enzyme [PMID 12896998, 17205208]. The enzyme is particularly important for the human pathogen Helicobacter pylori, which uses ammonia production by urease for raising the pH in its microenvironment, as well as for controlling the pH homeostasis within the cell [PMID 17464061]. In that organism, urease accounts for 10–15% of the total protein content of the cell [PMID 9155571]. The other route of urea conversion, catalyzed by urea carboxylase, has been reported for yeast, algae [PMID 5679987, 4556303, 6753831] and some bacteria [PMID 15090492]. It is described in urea degradation I.
